Pyrimidine biosynthesis in Humisphaera borealis M1803

Genome GCF_015169395.1 (Planctomycetota); 9 of 10 orthologous groups present.

- PyrB, Asparta (COG0540; Hte carbamoyltransferase, catalytic subunit): IPV69_RS24690 (WP_241179948.1, 312 aa)
- AllB, Dihydroorotase (COG0044; EC 3.5.2.3): IPV69_RS24700 (WP_206292397.1, 428 aa)
  (S)-dihydroorotate + H2O = N-carbamoyl-L-aspartate + H(+)
- PyrD, Dihydroorotate dehydrogenase (COG0167; EC 1.3.5.2): IPV69_RS03845 (WP_206293594.1, 340 aa)
  (S)-dihydroorotate + a quinone = orotate + a quinol
- PyrE, Orotate phosphoribosyltransferase (COG0461; EC 2.4.2.10): IPV69_RS22395 (WP_206291955.1, 182 aa)
  orotidine 5'-phosphate + diphosphate = orotate + 5-phospho-alpha-D-ribose 1-diphosphate
- PyrF, Orotidine-5'-phosphate decarboxylase (COG0284; EC 4.1.1.23): IPV69_RS14365 (WP_206290375.1, 307 aa)
  orotidine 5'-phosphate + H(+) = UMP + CO2
- Adk, Adenylate kinase (COG0563; EC 2.7.4.3): IPV69_RS22150 (WP_206291907.1, 211 aa)
  AMP + ATP = 2 ADP
- PyrH, Uridylate kinase (COG0528; EC 2.7.4.22): IPV69_RS20670 (WP_206291620.1, 243 aa)
  UMP + ATP = UDP + ADP
- Ndk, Nucleoside diphosphate kinase (COG0105; EC 2.7.4.6): IPV69_RS25135 (WP_206292480.1, 156 aa)
  (1) a ribonucleoside 5'-diphosphate + ATP = a ribonucleoside 5'-triphosphate + ADP. (2) a 2'-deoxyribonucleoside 5'-diphosphate + ATP = a 2'-deoxyribonucleoside 5'-triphosphate + ADP
- PyrG, CTP synthase (UTP-ammonia lyase) (COG0504; EC 6.3.4.2): IPV69_RS23125 (WP_206292095.1, 592 aa)
  UTP + L-glutamine + ATP + H2O = CTP + L-glutamate + ADP + phosphate + 2 H(+)
Not found in this genome: PyrC (COG0418)
